Organism: Magnetococcus marinus MC-1, genome GCF_000014865.1 (Alphaproteobacteria); 14 of 15 orthologous groups of one pathway present.

- NuoB, NADH:ubiquinone oxidoreductase 20 kD subunit (chain B) or related Fe-S oxidoreductase (COG0377; EC 7.1.1.2): MMC1_RS11315 (WP_011713830.1, 213 aa), MMC1_RS18650 (WP_011715173.1, 167 aa)
  a ubiquinone + NADH + 5 H(+)(in) = a ubiquinol + NAD(+) + 4 H(+)(out)
- NuoD, NADH:ubiquinone oxidoreductase 49 kD subunit (chain D) (COG0649; EC 7.1.1.2): MMC1_RS11305 (WP_011713828.1, 391 aa), MMC1_RS18640 (WP_227665282.1, 398 aa)
  a ubiquinone + NADH + 5 H(+)(in) = a ubiquinol + NAD(+) + 4 H(+)(out)
- NuoK, NADH:ubiquinone oxidoreductase subunit 11 or 4L (chain K) (COG0713; EC 7.1.1.2): MMC1_RS18605 (WP_011715164.1, 100 aa)
  a ubiquinone + NADH + 5 H(+)(in) = a ubiquinol + NAD(+) + 4 H(+)(out)
- NuoA, NADH:ubiquinone oxidoreductase subunit 3 (chain A) (COG0838; EC 7.1.1.2): MMC1_RS18655 (WP_011715174.1, 118 aa)
  a ubiquinone + NADH + 5 H(+)(in) = a ubiquinol + NAD(+) + 4 H(+)(out)
- NuoJ, NADH:ubiquinone oxidoreductase subunit 6 (chain J) (COG0839; EC 7.1.1.2): MMC1_RS18610 (WP_011715165.1, 196 aa)
  a ubiquinone + NADH + 5 H(+)(in) = a ubiquinol + NAD(+) + 4 H(+)(out)
- NuoC, NADH:ubiquinone oxidoreductase 27 kD subunit (chain C) (COG0852; EC 7.1.1.2): MMC1_RS11310 (WP_227665204.1, 176 aa), MMC1_RS18645 (WP_011715172.1, 187 aa)
  a ubiquinone + NADH + 5 H(+)(in) = a ubiquinol + NAD(+) + 4 H(+)(out)
- NuoH, NADH:ubiquinone oxidoreductase subunit 1 (chain H) (COG1005; EC 7.1.1.2): MMC1_RS18620 (WP_011715167.1, 343 aa)
  a ubiquinone + NADH + 5 H(+)(in) = a ubiquinol + NAD(+) + 4 H(+)(out)
- NuoN, NADH:ubiquinone oxidoreductase subunit 2 (chain N) (COG1007; EC 7.1.1.2): MMC1_RS18590 (WP_011715161.1, 483 aa)
  a ubiquinone + NADH + 5 H(+)(in) = a ubiquinol + NAD(+) + 4 H(+)(out)
- NuoM, NADH:ubiquinone oxidoreductase subunit 4 (chain M) (COG1008; EC 7.1.1.2): MMC1_RS18595 (WP_011715162.1, 497 aa)
  a ubiquinone + NADH + 5 H(+)(in) = a ubiquinol + NAD(+) + 4 H(+)(out)
- NuoL, Membrane H+-translocase/NADH:ubiquinone oxidoreductase subunit 5 (chain L)/Multisubunit Na+/H+ antiporter, MnhA subunit (COG1009; EC 7.1.1.2): MMC1_RS18600 (WP_011715163.1, 637 aa)
  a ubiquinone + NADH + 5 H(+)(in) = a ubiquinol + NAD(+) + 4 H(+)(out)
- NuoG, NADH dehydrogenase/NADH:ubiquinone oxidoreductase 75 kD subunit (chain G) (COG1034; EC 7.1.1.2): MMC1_RS18625 (WP_011715168.1, 797 aa)
  a ubiquinone + NADH + 5 H(+)(in) = a ubiquinol + NAD(+) + 4 H(+)(out)
- NuoI, Formate hydrogenlyase subunit 6/NADH:ubiquinone oxidoreductase 23 kD subunit (chain I) (COG1143; EC 7.1.1.2): MMC1_RS08105 (WP_011713248.1, 256 aa), MMC1_RS10790 (WP_011713736.1, 504 aa), MMC1_RS11300 (WP_011713827.1, 598 aa), MMC1_RS18615 (WP_011715166.1, 164 aa)
  a ubiquinone + NADH + 5 H(+)(in) = a ubiquinol + NAD(+) + 4 H(+)(out)
- NuoF, NADH:ubiquinone oxidoreductase, NADH-binding 51 kD subunit (chain F) (COG1894; EC 7.1.1.2): MMC1_RS18630 (WP_011715169.1, 424 aa)
  a ubiquinone + NADH + 5 H(+)(in) = a ubiquinol + NAD(+) + 4 H(+)(out)
- NuoE, NADH:ubiquinone oxidoreductase 24 kD subunit (chain E) (COG1905; EC 7.1.1.2): MMC1_RS18635 (WP_011715170.1, 170 aa)
  a ubiquinone + NADH + 5 H(+)(in) = a ubiquinol + NAD(+) + 4 H(+)(out)
Not found in this genome: NDUFA12 (COG3761)

Pathway or system: NADH dehydrogenase.
